Organism: Legionella busanensis. Proteins placed by automatic annotation (unreviewed entries).

Sub-pathway: L-glutamate 5-semialdehyde from L-glutamate
Step 1 of 2: glutamate 5-kinase (EC 2.7.2.11). Genes: proB (NCTC13316_01498, A0A378JM78)
  L-glutamate + ATP = L-glutamyl 5-phosphate + ADP [RHEA:14877]
Step 2 of 2: glutamate-5-semialdehyde dehydrogenase (EC 1.2.1.41). Genes: proA (NCTC13316_01499, A0A378JJQ7)
  L-glutamate 5-semialdehyde + phosphate + NADP(+) = L-glutamyl 5-phosphate + NADPH + H(+) [RHEA:19541]

Sub-pathway: L-proline from L-glutamate 5-semialdehyde
Step 1 of 1: pyrroline-5-carboxylate reductase (EC 1.5.1.2). Genes: proC (NCTC13316_02417, A0A378JM65)
  L-proline + NAD(+) = (S)-1-pyrroline-5-carboxylate + NADH + 2 H(+) [RHEA:14105]
  L-proline + NADP(+) = (S)-1-pyrroline-5-carboxylate + NADPH + 2 H(+) [RHEA:14109]

Pathway: L-proline biosynthesis (amino-acid biosynthesis) in Legionella busanensis.
